Hepatitis C - Chionomys nivalis (European snow vole)
KEGG pathway cnl05160
Organism: Chionomys nivalis (European snow vole) (Eukaryotes > Animals > Mammals > Rodents)
Projected from a reference pathway through KEGG orthologs, so not all of it need apply to this organism.
Only part of this genome's gene assignments is listed here.
Class: Human Diseases > Infectious disease: viral

## Interactions and regulation (reference wiring, genes placed by orthology)
- Rigi activates Mavs.
- Mavs indirectly activates Chuk/Ikbkb/Ikbkg.
- Mavs binds Traf3.
- Traf3 indirectly activates Tbk1.
- Tbk1 activates Irf3/Irf7 by phosphorylation.
- Irf3/Irf7 induces expression of Tnf and Cxcl10.
- Chuk/Ikbkb/Ikbkg phosphorylates Nfkbia.
- Nfkb1/Rela dissociates from Nfkbia.
- Nfkb1/Rela induces expression of Tnf and Cxcl10.
- Tlr3 activates Ticam1.
- Ticam1 activates Traf3 and the complex of Traf6 + Ripk1.
- Jak1/Tyk2 activates Stat1/Stat2 by phosphorylation.
- Socs3 inhibits Stat1/Stat2.
- Egf activates Egfr.
- Egfr binds Grb2.
- Grb2 binds Sos2/Sos1.
- Sos2/Sos1 activates Hras/Kras/Nras.
- Hras/Kras/Nras activates Braf/Raf1/Araf.
- Braf/Raf1/Araf activates Map2k1.
- Map2k1 activates Mapk1/Mapk3 by phosphorylation.
- Pik3r2 group (Pik3r2, Pik3r3, Pik3r1, Pik3ca, Pik3cb, Pik3cd) activates Phosphatidylinositol-3,4,5-trisphosphate.
- Phosphatidylinositol-3,4,5-trisphosphate activates Akt2/Akt3/Akt1 by phosphorylation.
- Akt2/Akt3/Akt1 inhibits Gsk3b, Bad and Cdkn1a by phosphorylation.
- Gsk3b inhibits Ctnnb1.
- Ppp2r1a group (Ppp2r1a, Ppp2r1b, Ppp2r2c, Ppp2r2d, Ppp2r2a, Ppp2r2b, Ppp2cb, Ppp2ca, 130886701 [PPP2C]) indirectly inhibits Stat1/Stat2.
- Pias1 inhibits Stat1/Stat2.
- Ywhab group (Ywhab, Ywhaq, Ywhaz, Ywhae, Ywhag, Ywhah, 130872913 [YWHAB_Q_Z]) inhibits Braf/Raf1/Araf.
- Tradd activates Traf2 and Fadd.
- Traf2 indirectly activates Chuk/Ikbkb/Ikbkg.
- Chuk/Ikbkb/Ikbkg activates Nfkbia.
- Fadd activates Casp8.
- Casp8 activates Bid and Casp3.
- Bid activates Bax and Bak1.
- Bak1 activates 130879326 [CYC].
- 130879326 [CYC] activates Casp9.
- Casp9 activates Casp3.
- Bax activates 130879326 [CYC].
- Tp53 induces expression of Cdkn1a.
- Cdkn1a inhibits Cdk2/Cdk4/Cdk6.
- Cdk2/Cdk4/Cdk6 activates Rb1.
- Rb1 dissociates from E2f1/E2f2/E2f3.
- Psme3 activates the complex of Rxra + Nr1h3.
- The complex of Rxra + Nr1h3 induces expression of Ccnd1, Cdk4 and Myc.
- The complex of Rxra + Ppara induces expression of Ccnd1, Cdk4 and Myc.
- Cflar inhibits Casp8.
- Apaf1 binds Casp9.

## Genes
- Pik3ca (130865845): phosphatidylinositol-4,5-bisphosphate 3-kinase catalytic subunit alpha/beta/delta [K00922; EC 2.7.1.153]
- Pik3cb (130873443): phosphatidylinositol-4,5-bisphosphate 3-kinase catalytic subunit alpha/beta/delta [K00922; EC 2.7.1.153]
- Pik3cd (130883854): phosphatidylinositol-4,5-bisphosphate 3-kinase catalytic subunit alpha/beta/delta [K00922; EC 2.7.1.153]
- Apaf1 (130866557): apoptotic protease-activating factor [K02084]
- Cdk4 (130866236): cyclin-dependent kinase 4 [K02089; EC 2.7.11.22]
- Cdk6 (130875576): cyclin-dependent kinase 6 [K02091; EC 2.7.11.22]
- Ctnnb1 (130873966): catenin beta 1 [K02105]
- Bad (130879614): Bcl-2-antagonist of cell death [K02158]
- Bax (130868963): apoptosis regulator BAX [K02159]
- Casp3 (130863228): caspase 3 [K02187; EC 3.4.22.56]
- Cdk2 (130866345): cyclin-dependent kinase 2 [K02206; EC 2.7.11.22]
- Fadd (130880741): FAS-associated death domain protein [K02373]
- Nfkb1 (130889425): nuclear factor NF-kappa-B p105 subunit [K02580]
- Pik3r2 (130862594): phosphoinositide-3-kinase regulatory subunit alpha/beta/delta [K02649]
- Pik3r3 (130883455): phosphoinositide-3-kinase regulatory subunit alpha/beta/delta [K02649]
- Pik3r1 (130887180): phosphoinositide-3-kinase regulatory subunit alpha/beta/delta [K02649]
- Hras (130879458): GTPase HRas [K02833]
- Ripk1 (130885792): receptor-interacting serine/threonine-protein kinase 1 [K02861; EC 2.7.11.1]
- Gsk3b (130871057): glycogen synthase kinase 3 beta [K03083; EC 2.7.11.26]
- Sos2 (130882494): son of sevenless [K03099]
- Sos1 (130889027): son of sevenless [K03099]
- Tnf (130862300): tumor necrosis factor superfamily, member 2 [K03156]
- Tradd (130863477): tumor necrosis factor receptor type 1-associated DEATH domain protein [K03171]
- Traf2 (130864554): TNF receptor-associated factor 2 [K03173; EC 2.3.2.27]
- Traf3 (130882397): TNF receptor-associated factor 3 [K03174]
- Traf6 (130881493): TNF receptor-associated factor 6 [K03175; EC 2.3.2.27]
- Eif2s1 (130882343): translation initiation factor 2 subunit 1 [K03237]
- Eif3e (130889055): translation initiation factor 3 subunit E [K03250]
- Ppp2r1a (130870400): serine/threonine-protein phosphatase 2A regulatory subunit A [K03456]
- Ppp2r1b (130873198): serine/threonine-protein phosphatase 2A regulatory subunit A [K03456]
- Ppp2r2c (130875953): serine/threonine-protein phosphatase 2A regulatory subunit B [K04354]
- Ppp2r2d (130879411): serine/threonine-protein phosphatase 2A regulatory subunit B [K04354]
- Ppp2r2a (130884908): serine/threonine-protein phosphatase 2A regulatory subunit B [K04354]
- Ppp2r2b (130886657): serine/threonine-protein phosphatase 2A regulatory subunit B [K04354]
- Egf (130889359): epidermal growth factor [K04357]
- Egfr (130875410): epidermal growth factor receptor [K04361; EC 2.7.10.1]
- Grb2 (130878630): growth factor receptor-bound protein 2 [K04364]
- Braf (130870539): B-Raf proto-oncogene serine/threonine-protein kinase [K04365; EC 2.7.11.1]
- Raf1 (130886275): RAF proto-oncogene serine/threonine-protein kinase [K04366; EC 2.7.11.1]
- Map2k1 (130872680): mitogen-activated protein kinase kinase 1 [K04368; EC 2.7.12.2]
- Mapk1 (130870805): mitogen-activated protein kinase 1/3 [K04371; EC 2.7.11.24]
- Mapk3 (130879475): mitogen-activated protein kinase 1/3 [K04371; EC 2.7.11.24]
- Myc (130888735): Myc proto-oncogene protein [K04377]
- Ppp2cb (130862976): serine/threonine-protein phosphatase 2A catalytic subunit [K04382; EC 3.1.3.16]
- Ppp2ca (130877471): serine/threonine-protein phosphatase 2A catalytic subunit [K04382; EC 3.1.3.16]
- 130886701: serine/threonine-protein phosphatase 2A catalytic subunit [K04382; EC 3.1.3.16]
- Faslg (130875099): tumor necrosis factor ligand superfamily member 6 [K04389]
- Casp8 (130866911): caspase 8 [K04398; EC 3.4.22.61]
- Casp9 (130884252): caspase 9 [K04399; EC 3.4.22.62]
- Tp53 (130878343): tumor protein p53 [K04451]
- Akt2 (130862153): RAC serine/threonine-protein kinase [K04456; EC 2.7.11.1]
- Akt3 (130874822): RAC serine/threonine-protein kinase [K04456; EC 2.7.11.1]
- Akt1 (130882484): RAC serine/threonine-protein kinase [K04456; EC 2.7.11.1]
- Chuk (130879371): inhibitor of nuclear factor kappa-B kinase subunit alpha [K04467; EC 2.7.11.10]
- Ccnd1 (130880652): G1/S-specific cyclin-D1 [K04503]
- Stat3 (130877197): signal transducer and activator of transcription 3 [K04692]
- Socs3 (130877775): suppressor of cytokine signaling 3 [K04696]
- Pias1 (130872690): E3 SUMO-protein ligase PIAS1 [K04706; EC 2.3.2.-]
- Cflar (130866818): CASP8 and FADD-like apoptosis regulator [K04724]
- Bid (130879000): BH3 interacting domain death agonist [K04726]
- Nfkbia (130882516): NF-kappa-B inhibitor alpha [K04734]
- Rela (130880360): transcription factor p65 [K04735]
- Tlr3 (130863018): toll-like receptor 3 [K05401]
- Tbk1 (130866445): TANK-binding kinase 1 [K05410; EC 2.7.11.10]
- Irf3 (130868919): interferon regulatory factor 3 [K05411]
- Ticam1 (130875903): toll-like receptor adapter molecule 1 [K05842]
- 130862697: claudin [K06087]
- Cldn23 (130862995): claudin [K06087]
- 130863023: claudin [K06087]
- Cldn11 (130865902): claudin [K06087]
- Cldn12 (130867131): claudin [K06087]
- Cldn20 (130867255): claudin [K06087]
- Cldn2 (130868087): claudin [K06087]
- Cldn1 (130871230): claudin [K06087]
- Cldn5 (130871516): claudin [K06087]
- Cldn4 (130871704): claudin [K06087]
- Cldn3 (130871741): claudin [K06087]
- Cldn15 (130871867): claudin [K06087]
- Cldn14 (130871954): claudin [K06087]
- Cldn16 (130872159): claudin [K06087]
- Cldn8 (130872188): claudin [K06087]
- Cldn17 (130872200): claudin [K06087]
- Cldn18 (130872975): claudin [K06087]
- Cldn25 (130873724): claudin [K06087]
- Cldn7 (130878111): claudin [K06087]
- Cldn9 (130878300): claudin [K06087]
- Cldn6 (130878354): claudin [K06087]
- Cldn19 (130884142): claudin [K06087]
- Cldn10 (130885335): claudin [K06087]
- Ocln (130887635): occludin [K06088]
- Cd81 (130879427): CD81 antigen [K06508]
- Rb1 (130884647): retinoblastoma-associated protein [K06618]
- E2f3 (130886126): transcription factor E2F3 [K06620]
- Cdkn1a (130861908): cyclin-dependent kinase inhibitor 1A [K06625]
- Ywhae (130877558): 14-3-3 protein epsilon [K06630]
- Psme3 (130878520): proteasome activator subunit 3 (PA28 gamma) [K06698]
- Ikbkb (130862735): inhibitor of nuclear factor kappa-B kinase subunit beta [K07209; EC 2.7.11.10]
- Ikbkg (130867268): inhibitor of nuclear factor kappa-B kinase subunit gamma [K07210]
- Ppara (130888710): peroxisome proliferator-activated receptor alpha [K07294]
- Kras (130872316): GTPase KRas [K07827]
- Nras (130889791): GTPase NRas [K07828]
- Rxra (130864641): retinoid X receptor alpha [K08524]
- Nr1h3 (130881774): liver X receptor alpha [K08536]
- 130879326: cytochrome c-like [K08738]
- Araf (130867974): A-Raf proto-oncogene serine/threonine-protein kinase [K08845; EC 2.7.11.1]
- E2f2 (130883296): transcription factor E2F2 [K09389]
- Irf7 (130880016): interferon regulatory factor 7 [K09447]
- Jak1 (130884198): Janus kinase 1 [K11217; EC 2.7.10.2]
- Tyk2 (130872775): non-receptor tyrosine-protein kinase TYK2 [K11219; EC 2.7.10.2]
- Stat1 (130867068): signal transducer and activator of transcription 1 [K11220]
- Stat2 (130866399): signal transducer and activator of transcription 2 [K11221]
- Rigi (130888117): ATP-dependent RNA helicase DDX58 [K12646; EC 5.6.2.6]
- Mavs (130881967): mitochondrial antiviral-signaling protein [K12648]
- Cxcl10 (130876161): C-X-C motif chemokine 10 [K12671]
- Scarb1 (130871253): scavenger receptor class B, member 1 [K13885]
- Bak1 (130862445): Bcl-2 homologous antagonist/killer [K14021]
- 130871217: interferon-induced GTP-binding protein Mx [K14754]
- Mx1 (130871231): interferon-induced GTP-binding protein Mx [K14754]
- Rsad2 (130872604): radical S-adenosyl methionine domain-containing protein 2 [K15045]
- 130872913: 14-3-3 protein beta/theta/zeta [K16197]
- Ywhab (130881231): 14-3-3 protein beta/theta/zeta [K16197]
- Ywhaq (130885101): 14-3-3 protein beta/theta/zeta [K16197]
- Ywhaz (130888665): 14-3-3 protein beta/theta/zeta [K16197]
- Ywhag (130871850): 14-3-3 protein gamma/eta [K16198]
- Ywhah (130875958): 14-3-3 protein gamma/eta [K16198]
- E2f1 (130881476): transcription factor E2F1 [K17454]
